Path2Models BMID000000141759: Geraniol degradation
Organism: Dictyostelium discoideum AX4
3 reactions and 3 genes.
The model assigns no subsystems; reactions are grouped by the KEGG pathway of their KEGG reaction, so a group may be only a fragment of its pathway. Arrows are two-way because the pipeline did not curate directions.

1. 3-hydroxy-3-(4-methylpent-3-en-1-yl)glutaryl-CoA acetate-lyase (7-methyl-3-oxooct-6-enoyl-CoA-forming) (MNXR56735_i), EC 4.1.3.26, 4.1.3.4
   4 H(+) + acetate + 7-methyl-3-oxooct-6-enoyl-CoA OK ⇌ 4 H(+) + 3-hydroxy-3-(4-methylpent-3-en-1-yl)glutaryl-CoA(5-)  (intracellular)
   Genes: hmgL
   KEGG R08090

2. R08092 (MNXR60654_i), EC 1.3.99.-
   FADH2 + (2E)-5-methylhexa-2,4-dienoyl-CoA ⇌ 5-methylhex-4-enoyl-CoA + FAD  (intracellular)
   Genes: acad8
   KEGG R08092

3. 3-hydroxy-5-methylhex-4-enoyl-CoA:NAD+ oxidoreductase (MNXR17833_i), EC 1.1.1.35
   H(+) + NADH(2-) + 5-methyl-3-oxo-4-hexenoyl-CoA ⇌ 3-hydroxy-5-methylhex-4-enoyl-CoA + NAD(+)  (intracellular)
   Genes: DDB_G0272128
   KEGG R08094